Pathway: Pyrimidine metabolism - Methanococcus mangrovi CF
KEGG pathway mmvi00240
Organism: Methanococcus mangrovi CF
Derived from the reference map by orthology, which does not show that the pathway is active here.
Only part of this genome's gene assignments is listed here.
Class: Metabolism > Nucleotide metabolism

Reactions:
N-Carbamoyl-L-aspartate <=> (S)-Dihydroorotate. (S)-Dihydroorotate + H2O <=> N-Carbamoyl-L-aspartate (R01993, EC 3.5.2.3). Catalysed by dihydroorotase: pyrC (ACS5L2_04720).
(S)-Dihydroorotate <=> Orotate. (S)-Dihydroorotate + NAD+ <=> Orotate + H+ + NADH (R01869, EC 1.3.1.14). Catalysed by dihydroorotate dehydrogenase (NAD+) catalytic subunit: ACS5L2_01440.
Orotate + 5-Phospho-alpha-D-ribose 1-diphosphate <=> Orotidine 5'-phosphate. Orotidine 5'-phosphate + Diphosphate <=> Orotate + 5-Phospho-alpha-D-ribose 1-diphosphate (R01870, EC 2.4.2.10). Catalysed by orotate phosphoribosyltransferase: pyrE (ACS5L2_07160).
dTMP => dTDP. ATP + dTMP <=> ADP + dTDP (R02094, EC 2.7.4.9). Catalysed by dTMP kinase: tmk (ACS5L2_04845).
UMP => Uridine. UMP + H2O <=> Uridine + Orthophosphate (R00963, EC 3.1.3.5). Catalysed by 5'/3'-nucleotidase: surE (ACS5L2_04940).
dUMP => dUDP. ATP + dUMP <=> ADP + dUDP (R02098, EC 2.7.4.9). Catalysed by dTMP kinase: tmk.
dUMP => Deoxyuridine. dUMP + H2O <=> Deoxyuridine + Orthophosphate (R02102, EC 3.1.3.5). Catalysed by 5'/3'-nucleotidase: surE.
dTMP => Thymidine. dTMP + H2O <=> Thymidine + Orthophosphate (R01569, EC 3.1.3.5). Catalysed by 5'/3'-nucleotidase: surE.
CMP => Cytidine. CMP + H2O <=> Cytidine + Orthophosphate (R00511, EC 3.1.3.5). Catalysed by 5'/3'-nucleotidase: surE.
dCMP => Deoxycytidine. dCMP + H2O <=> Deoxycytidine + Orthophosphate (R01664, EC 3.1.3.5). Catalysed by 5'/3'-nucleotidase: surE.
3'-UMP => Uridine. 3'-UMP + H2O <=> Uridine + Orthophosphate (R01877, EC 3.1.3.6). Catalysed by 5'/3'-nucleotidase: surE.
3'-CMP => Cytidine. 3'-CMP + H2O <=> Cytidine + Orthophosphate (R02370, EC 3.1.3.6). Catalysed by 5'/3'-nucleotidase: surE.
